Oxalobacter aliiformigenes OxK
==============================

Carbohydrate-active enzymes of this genome, by CAZy family (locus or protein name [GenBank protein]).
Taxonomy ID: 2946593
Lineage: cellular organisms; Bacteria; Pseudomonadati; Pseudomonadota; Betaproteobacteria; Burkholderiales; Oxalobacteraceae; Oxalobacter
Glycoside Hydrolases (GH) in 16 proteins; GlycosylTransferases (GT) in 21 proteins; Carbohydrate Esterases (CE) in 3 proteins; Carbohydrate-Binding Modules (CBM) in 4 proteins

GH3 (1): NB646_03775 (NagZ) [WAV91865.1]
GH15 (1): NB646_04675 [WAV92015.1]
GH23 (2): NB646_00935 [WAV91363.1]; NB646_02585 [WAV91662.1]
GH23+CBM50+CBM50 (1): NB646_04210 [WAV91937.1]
GH24 (1): NB646_06145 [WAV90453.1]
GH77 (1): NB646_01255 (MalQ) [WAV91423.1]
GH102 (1): NB646_02565 [WAV91658.1]
GH103 (1): NB646_01900 (MltB) [WAV91540.1]
GHnc (2): NB646_07055 (MltG) [WAV92205.1]; NB646_03960 [WAV91893.1]
GT2 (5): NB646_04865 (PgaC) [WAV92050.1]; NB646_01755 [WAV91516.1]; NB646_07940 (fragment) [WAV90769.1]; NB646_05265 [WAV92127.1]; NB646_09220 [WAV90993.1]
GT4 (3): NB646_09215 (fragment) [WAV90992.1]; NB646_07905 [WAV90764.1]; NB646_07895 [WAV90762.1]
GT5 (1): NB646_03380 (GlgA) [WAV91795.1]
GT9 (2): NB646_09225 (WaaF) [WAV90994.1]; NB646_00945 (WaaC) [WAV91365.1]
GT19 (1): NB646_08920 (LpxB) [WAV90939.1]
GT28 (1): NB646_02250 (MurG) [WAV91602.1]
GT30 (1): NB646_02185 (WaaA) [WAV91591.1]
GT35 (1): NB646_03385 [WAV91796.1]
GT51 (2): NB646_00210 [WAV91234.1]; NB646_02685 (MtgA) [WAV91679.1]
GT84+GH189+GH94 (1): NB646_09045 [WAV90960.1]
GT104 (1): NB646_08060 (EarP) [WAV90788.1]
GT119 (1): NB646_03950 (RodA) [WAV91891.1]
GTnc (1): NB646_07970 [WAV90775.1]
CE4 (1): NB646_06250 [WAV90472.1]
CE4+GH153 (1): NB646_04870 (PgaB) [WAV92051.1]
CE11 (1): NB646_02280 (LpxC) [WAV91608.1]
CBM48+GH13 (2): NB646_03360 (GlgB) [WAV91791.1]; NB646_03365 (GlgX) [WAV91792.1]
CBM50 (1): NB646_09580 [WAV91056.1]